A KEGG organism pathway
Organism: Georgenia sp. TF02-10 (Prokaryotes > Bacteria > Actinomycetota > Georgenia)
Genes are placed on KEGG's reference pathway by orthology. The organism may not use every step.
Only part of this genome's gene assignments is listed here.

## Reactions
* L-Leucine <=> 4-Methyl-2-oxopentanoate. L-Leucine + 2-Oxoglutarate <=> 4-Methyl-2-oxopentanoate + L-Glutamate (R01090, EC 2.6.1.42). Catalysed by branched-chain amino acid aminotransferase: MF406_13110.
* 4-Methyl-2-oxopentanoate + Thiamin diphosphate => 3-Methyl-1-hydroxybutyl-ThPP. 4-Methyl-2-oxopentanoate + Thiamin diphosphate <=> 3-Methyl-1-hydroxybutyl-ThPP + CO2 (R07601, EC 1.2.4.4). Catalysed by 2-oxoisovalerate dehydrogenase E1 component subunit alpha: pdhA (MF406_17830); 2-oxoisovalerate dehydrogenase E1 component subunit beta: MF406_17825.
* 3-Methyl-1-hydroxybutyl-ThPP + Enzyme N6-(lipoyl)lysine <=> [Dihydrolipoyllysine-residue (2-methylpropanoyl)transferase] S-(3-methylbutanoyl)dihydrolipoyllysine + Thiamin diphosphate (R07602, EC 1.2.4.4). Catalysed by 2-oxoisovalerate dehydrogenase E1 component subunit alpha: pdhA; 2-oxoisovalerate dehydrogenase E1 component subunit beta: MF406_17825.
* Enzyme N6-(dihydrolipoyl)lysine => Enzyme N6-(lipoyl)lysine. Enzyme N6-(dihydrolipoyl)lysine + NAD+ <=> Enzyme N6-(lipoyl)lysine + NADH + H+ (R07618, EC 1.8.1.4). Catalysed by dihydrolipoyl dehydrogenase: lpdA (MF406_10535), lpdA (MF406_18210).
* Propanoyl-CoA => (S)-Methylmalonyl-CoA. ATP + Propanoyl-CoA + HCO3- <=> ADP + Orthophosphate + (S)-Methylmalonyl-CoA (R01859, EC 6.4.1.3). Catalysed by acetyl-CoA/propionyl-CoA/long-chain acyl-CoA carboxylase, biotin carboxylase, biotin carboxyl carrier protein: MF406_05385.
* 3-Methyl-2-oxobutanoic acid + Thiamin diphosphate => 2-Methyl-1-hydroxypropyl-ThPP. 3-Methyl-2-oxobutanoic acid + Thiamin diphosphate <=> 2-Methyl-1-hydroxypropyl-ThPP + CO2 (R07599, EC 1.2.4.4). Catalysed by 2-oxoisovalerate dehydrogenase E1 component subunit alpha: pdhA; 2-oxoisovalerate dehydrogenase E1 component subunit beta: MF406_17825.
* 2-Methyl-1-hydroxypropyl-ThPP + Enzyme N6-(lipoyl)lysine <=> [Dihydrolipoyllysine-residue (2-methylpropanoyl)transferase] S-(2-methylpropanoyl)dihydrolipoyllysine + Thiamin diphosphate (R07600, EC 1.2.4.4). Catalysed by 2-oxoisovalerate dehydrogenase E1 component subunit alpha: pdhA; 2-oxoisovalerate dehydrogenase E1 component subunit beta: MF406_17825.
* (S)-3-Methyl-2-oxopentanoic acid + Thiamin diphosphate => 2-Methyl-1-hydroxybutyl-ThPP. (S)-3-Methyl-2-oxopentanoic acid + Thiamin diphosphate <=> 2-Methyl-1-hydroxybutyl-ThPP + CO2 (R07603, EC 1.2.4.4). Catalysed by 2-oxoisovalerate dehydrogenase E1 component subunit alpha: pdhA; 2-oxoisovalerate dehydrogenase E1 component subunit beta: MF406_17825.
* Enzyme N6-(lipoyl)lysine + 2-Methyl-1-hydroxybutyl-ThPP => [Dihydrolipoyllysine-residue (2-methylpropanoyl)transferase] S-(2-methylbutanoyl)dihydrolipoyllysine + Thiamin diphosphate. 2-Methyl-1-hydroxybutyl-ThPP + Enzyme N6-(lipoyl)lysine <=> [Dihydrolipoyllysine-residue (2-methylpropanoyl)transferase] S-(2-methylbutanoyl)dihydrolipoyllysine + Thiamin diphosphate (R07604, EC 1.2.4.4). Catalysed by 2-oxoisovalerate dehydrogenase E1 component subunit alpha: pdhA; 2-oxoisovalerate dehydrogenase E1 component subunit beta: MF406_17825.
* Acetyl-CoA <=> Acetoacetyl-CoA. 2 Acetyl-CoA <=> CoA + Acetoacetyl-CoA (R00238, EC 2.3.1.9). Catalysed by acetyl-CoA C-acetyltransferase: MF406_17125.
* L-Valine <=> 3-Methyl-2-oxobutanoic acid. L-Valine + 2-Oxoglutarate <=> 3-Methyl-2-oxobutanoic acid + L-Glutamate (R01214, EC 2.6.1.42). Catalysed by branched-chain amino acid aminotransferase: MF406_13110.
* L-Isoleucine <=> (S)-3-Methyl-2-oxopentanoic acid. L-Isoleucine + 2-Oxoglutarate <=> (S)-3-Methyl-2-oxopentanoic acid + L-Glutamate (R02199, EC 2.6.1.42). Catalysed by branched-chain amino acid aminotransferase: MF406_13110.

This pathway is Valine, leucine and isoleucine degradation - Georgenia sp. TF02-10.
KEGG pathway gew00280
Class: Metabolism > Amino acid metabolism
